Organism: Acidithiobacillus ferrooxidans ATCC 23270. Proteins placed by automatic annotation (unreviewed entries).

Sub-pathway: AMP from IMP
Step 1 of 2: adenylosuccinate synthase (EC 6.3.4.4). Genes: purA (AFE_1889, B7JBZ1)
  IMP + L-aspartate + GTP = N(6)-(1,2-dicarboxyethyl)-AMP + GDP + phosphate + 2 H(+) [RHEA:15753]
Step 2 of 2: adenylosuccinate lyase (EC 4.3.2.2). Genes: purB (AFE_2356, B7J6C2)
  (2S)-2-[5-amino-1-(5-phospho-beta-D-ribosyl)imidazole-4-carboxamido]succinate = 5-amino-1-(5-phospho-beta-D-ribosyl)imidazole-4-carboxamide + fumarate [RHEA:23920]
  N(6)-(1,2-dicarboxyethyl)-AMP = fumarate + AMP [RHEA:16853]

Pathway: AMP biosynthesis via de novo pathway (purine metabolism) in Acidithiobacillus ferrooxidans ATCC 23270.
